AGORA2 Corynebacterium tuscaniense DNF00037: Vitamin B12 metabolism
Organism: Corynebacterium tuscaniense DNF00037
8 reactions and 1 gene.

1. Cobinamide adenyltransferase (CBIAT), EC 2.5.1.17
   ATP + Cobinamide + H+ ⇌ Adenosyl cobinamide + triphosphate(5-)  (cytosol)
   MetaNetX MNXR81868

2. Adenosyl cobinamide kinase (ADOCBIK), EC 2.7.1.156
   Adenosyl cobinamide + ATP → Adenosyl cobinamide phosphate + ADP + H+  (cytosol)
   MetaNetX MNXR81559

3. Adenosyl cobinamide phosphate guanyltransferase (ACBIPGT), EC 2.7.1.156
   Adenosyl cobinamide phosphate + GTP + H+ → Adenosine-GDP-cobinamide + Diphosphate  (cytosol)
   MetaNetX MNXR356

4. Adenosylcobalamin 5-phosphate synthase (ADOCBLS), EC 3.1.3.73
   Adenosine-GDP-cobinamide + N1-(alpha-D-ribosyl)-5,6-dimethylbenzimidazole → Adenosylcobalamin + GMP + H+  (cytosol)
   MetaNetX MNXR81563

5. Oxygen Independent coproporphyrinogen-III oxidase (CPPPGO2), EC 1.3.99.22
   2 S-Adenosyl-L-methionine + Coproporphyrinogen III → 2 CO2 + 2 5-Deoxyadenosine + 2 L-methionine + Protoporphyrinogen IX  (cytosol)
   MetaNetX MNXR1273

6. alpha-ribazole 5-phosphate phosphatase (RZ5PP), EC 3.1.3.-
   N1-(5-Phospho-alpha-D-ribosyl)-5,6-dimethylbenzimidazole + H2O → phosphate + N1-(alpha-D-ribosyl)-5,6-dimethylbenzimidazole  (cytosol)
   MetaNetX MNXR4671

7. S adenosyl L methionine uroporphyrinogen III C methyltransferase (UPP3MT3)
   S-Adenosyl-L-methionine + Uroporphyrinogen III ⇌ S-Adenosyl-L-homocysteine + H+ + Precorrin 1  (cytosol)
   Genes: HMPREF2129_RS08760
   MetaNetX MNXR5475

8. S adenosyl L methionine precorrin 1 C methyltransferase (P1CM)
   S-Adenosyl-L-methionine + Precorrin 1 ⇌ S-Adenosyl-L-homocysteine + dihydrosirohydrochlorin  (cytosol)
   Genes: HMPREF2129_RS08760
   MetaNetX MNXR6043